One subsystem of EMBL GEMs Desulfohalobium retbaense DSM 5692, a genome-scale metabolic model of Desulfohalobium retbaense DSM 5692: 7 reactions and 1 gene.
The model file names no subsystems; reactions are grouped by the subsystem or pathway that their identifiers have in BiGG, VMH, KEGG or MetaCyc, so a group may be only a fragment of its pathway.

1. 4 hydroxyphenylacetate 3 monooxygenase FADH2, EC 1.14.14.9
   FADH2 + O2 + 4-Hydroxyphenylacetate → FAD + H2O + 3-4-Dihydroxyphenylacetate  (cytosol)

2. 3 4 dihydroxyphenylacetate 2 3 dioxygenase, EC 1.13.11.15
   O2 + 3-4-Dihydroxyphenylacetate → H+ + 2-Hydroxy-5-carboxymethylmuconate-Semialdehyde  (cytosol)

3. 4 carboxy 2 hydroxymuconate 6 semialdehyde dehydrogenase, EC 1.2.1.60
   H2O + NAD+ + 2-Hydroxy-5-carboxymethylmuconate-Semialdehyde → 2 H+ + NADH + 5-Carboxymethyl-2-hydroxymuconate  (cytosol)

4. 5 carboxymethyl 2 hydroxymuconate delta isomerase, EC 5.3.3.10
   5-Carboxymethyl-2-hydroxymuconate → 5-Carboxy-2-oxohept-3-enedioate  (cytosol)

5. 5 carboxy 2 oxohept 3 enedioate decarboxylation
   H+ + 5-Carboxy-2-oxohept-3-enedioate → CO2 + 2-Hydroxyhepta-2-4-dienedioate  (cytosol)
   Genes: WP_015752367.1

6. 2hh24dd hydratase
   H2O + 2-Hydroxyhepta-2-4-dienedioate → 4-Hydroxy-2-ketopimelate  (cytosol)

7. 4h2kpi Lyase, EC 4.1.2.52
   4-Hydroxy-2-ketopimelate → Pyruvate + Succinic semialdehyde  (cytosol)

Subsystem: 4 hydroxyphenylacetate catabolism